Selenocysteinyl-tRNA(Sec) biosynthesis in Ligilactobacillus araffinosus DSM 20653

Class: Aminoacyl-tRNA biosynthesis. Proteins placed by automatic annotation (unreviewed entries).

Sub-pathway: L-seryl-tRNA(Sec) from L-serine and tRNA(Sec)
Step 1 of 1: serine--tRNA ligase (EC 6.1.1.11). Genes: serS (FC64_GL000462, A0A0R1ZFI0)
  tRNA(Sec) + L-serine + ATP = L-seryl-tRNA(Sec) + AMP + diphosphate + H(+) [RHEA:42580]
  tRNA(Ser) + L-serine + ATP = L-seryl-tRNA(Ser) + AMP + diphosphate + H(+) [RHEA:12292]
